Organism: Neorhizobium alkalisoli. Proteins placed by automatic annotation (unreviewed entries).

Sub-pathway: glycolate from 2-phosphoglycolate
Step 1 of 1: phosphoglycolate phosphatase (EC 3.1.3.18). Genes: FHW37_10798 (A0A561QHB4)
  2-phosphoglycolate + H2O = glycolate + phosphate [RHEA:14369]

Pathway: glycolate biosynthesis (organic acid metabolism) in Neorhizobium alkalisoli.
